Pathway: Alanine, aspartate and glutamate metabolism - Aequorivita ciconiae
KEGG pathway aev00250
Organism: Aequorivita ciconiae (Prokaryotes > Bacteria > Bacteroidota > Aequorivita)
Derived from the reference map by orthology, which does not show that the pathway is active here.
Class: Metabolism > Amino acid metabolism

## Reactions
  Succinate semialdehyde => Succinate. Succinate semialdehyde + NAD+ + H2O <=> Succinate + NADH + H+ (R00713, EC 1.2.1.16). Catalysed by succinate-semialdehyde dehydrogenase / glutarate-semialdehyde dehydrogenase: EI546_04500.
  Succinate semialdehyde => Succinate. Succinate semialdehyde + NADP+ + H2O <=> Succinate + NADPH + H+ (R00714, EC 1.2.1.16, 1.2.1.79). Catalysed by succinate-semialdehyde dehydrogenase / glutarate-semialdehyde dehydrogenase: EI546_04500.
  L-Glutamate <=> Ammonia + 2-Oxoglutarate. L-Glutamate + NAD+ + H2O <=> 2-Oxoglutarate + Ammonia + NADH + H+ (R00243, EC 1.4.1.3). Catalysed by glutamate dehydrogenase (NAD(P)+): EI546_09875.
  L-Glutamate <=> Ammonia + 2-Oxoglutarate. L-Glutamate + NADP+ + H2O <=> 2-Oxoglutarate + Ammonia + NADPH + H+ (R00248, EC 1.4.1.3). Catalysed by glutamate dehydrogenase (NAD(P)+): EI546_09875.
  L-Glutamate => L-Glutamine. ATP + L-Glutamate + Ammonia <=> ADP + Orthophosphate + L-Glutamine (R00253, EC 6.3.1.2). Catalysed by glutamine synthetase: EI546_04300.
  L-Glutamine => Ammonia + L-Glutamate. L-Glutamine + H2O <=> L-Glutamate + Ammonia (R00256, EC 3.5.1.2, 6.3.5.5). Catalysed by glutaminase: EI546_04510; carbamoyl-phosphate synthase large subunit: EI546_15635; carbamoyl-phosphate synthase small subunit: EI546_07335.
  L-Glutamine => Carbamoyl phosphate. 2 ATP + L-Glutamine + HCO3- + H2O <=> 2 ADP + Orthophosphate + L-Glutamate + Carbamoyl phosphate (R00575, EC 6.3.5.5). Catalysed by carbamoyl-phosphate synthase large subunit: EI546_15635; carbamoyl-phosphate synthase small subunit: EI546_07335.
  2-Oxoglutaramate => 2-Oxoglutarate. 2-Oxoglutaramate + H2O <=> 2-Oxoglutarate + Ammonia (R00269, EC 3.5.1.3). Catalysed by omega-amidase: EI546_10660.
  L-Glutamine => D-Glucosamine 6-phosphate. L-Glutamine + D-Fructose 6-phosphate <=> L-Glutamate + D-Glucosamine 6-phosphate (R00768, EC 2.6.1.16). Catalysed by glutamine---fructose-6-phosphate transaminase (isomerizing): glmS (EI546_09190).
  L-Glutamine => 5-Phosphoribosylamine. 5-Phosphoribosylamine + Diphosphate + L-Glutamate <=> L-Glutamine + 5-Phospho-alpha-D-ribose 1-diphosphate + H2O (R01072, EC 2.4.2.14). Catalysed by amidophosphoribosyltransferase: EI546_12170.
  (S)-1-Pyrroline-5-carboxylate <=> L-Glutamate. (S)-1-Pyrroline-5-carboxylate + NAD+ + 2 H2O <=> L-Glutamate + NADH + H+ (R00707, EC 1.2.1.88). Catalysed by 1-pyrroline-5-carboxylate dehydrogenase: pruA (EI546_14580).
  (S)-1-Pyrroline-5-carboxylate <=> L-Glutamate. (S)-1-Pyrroline-5-carboxylate + NADP+ + 2 H2O <=> L-Glutamate + NADPH + H+ (R00708, EC 1.2.1.88). Catalysed by 1-pyrroline-5-carboxylate dehydrogenase: pruA.
  Pyruvate => L-Alanine. L-Alanine + NAD+ + H2O <=> Pyruvate + Ammonia + NADH + H+ (R00396, EC 1.4.1.1). Catalysed by alanine dehydrogenase: EI546_03950.
  2-Oxosuccinamate => Oxaloacetate. 2-Oxosuccinamate + H2O <=> Oxaloacetate + Ammonia (R00348, EC 3.5.1.3). Catalysed by omega-amidase: EI546_10660.
  L-Aspartate <=> Oxaloacetate. L-Aspartate + 2-Oxoglutarate <=> Oxaloacetate + L-Glutamate (R00355, EC 2.6.1.1). Catalysed by aspartate aminotransferase: EI546_00425, EI546_14535.
  L-Aspartate => Oxaloacetate. L-Aspartate + H2O + Oxygen <=> Oxaloacetate + Ammonia + Hydrogen peroxide (R00357, EC 1.4.3.16). Catalysed by L-aspartate oxidase: nadB (EI546_06060).
  L-Asparagine => L-Aspartate. L-Asparagine + H2O <=> L-Aspartate + Ammonia (R00485, EC 3.5.1.1). Catalysed by L-asparaginase: EI546_12610; L-asparaginase / beta-aspartyl-peptidase: EI546_12035, EI546_12795.
  L-Aspartate <=> L-Asparagine. ATP + L-Aspartate + L-Glutamine + H2O <=> AMP + Diphosphate + L-Asparagine + L-Glutamate (R00578, EC 6.3.5.4). Catalysed by asparagine synthase (glutamine-hydrolysing): asnB (EI546_10855).
  L-Aspartate => N6-(1,2-Dicarboxyethyl)-AMP. GTP + IMP + L-Aspartate <=> GDP + Orthophosphate + N6-(1,2-Dicarboxyethyl)-AMP (R01135, EC 6.3.4.4). Catalysed by adenylosuccinate synthase: EI546_02640.
  N6-(1,2-Dicarboxyethyl)-AMP => Fumarate. N6-(1,2-Dicarboxyethyl)-AMP <=> Fumarate + AMP (R01083, EC 4.3.2.2). Catalysed by adenylosuccinate lyase: EI546_15710.
  L-Aspartate => N-Carbamoyl-L-aspartate. Carbamoyl phosphate + L-Aspartate <=> Orthophosphate + N-Carbamoyl-L-aspartate (R01397, EC 2.1.3.2). Catalysed by aspartate carbamoyltransferase catalytic subunit: EI546_05145.
